N(7)-methylguanine-tRNA biosynthesis in Sporolactobacillus laevolacticus DSM 442

Class: tRNA modification. Proteins placed by automatic annotation (unreviewed entries).

Member: tRNA (guanine(46)-N(7))-methyltransferase (EC 2.1.1.33). Genes: trmB (P343_02250, V6J173)
  guanosine(46) in tRNA + S-adenosyl-L-methionine = N(7)-methylguanosine(46) in tRNA + S-adenosyl-L-homocysteine [RHEA:42708]
